# Cell cycle > mitosis and meiosis > meiotic recombination > meiotic crossover > class I interference-sensitive crossover pathway > MSH4-MSH5 Holliday junction stabilizing heterodimer

Organism: Galdieria sulphuraria
Source: MapMan bin assignment (Mercator4 X4, Ensembl Plants 39)

Cell cycle > mitosis and meiosis > meiotic recombination > meiotic crossover > class I interference-sensitive crossover pathway > MSH4-MSH5 Holliday junction stabilizing heterodimer > MSH4 component (1):
- Gasu_57130 (mutS family DNA mismatch repair protein MSH4)

Cell cycle > mitosis and meiosis > meiotic recombination > meiotic crossover > class I interference-sensitive crossover pathway > MSH4-MSH5 Holliday junction stabilizing heterodimer > MSH5 component (1):
- Gasu_54430 (DNA mismatch repair protein MutS)

Identifier: 13.3.6.5.1.2
Parent bin: Cell cycle > mitosis and meiosis > meiotic recombination > meiotic crossover > class I interference-sensitive crossover pathway
Child terms with annotated genes: Cell cycle > mitosis and meiosis > meiotic recombination > meiotic crossover > class I interference-sensitive crossover pathway > MSH4-MSH5 Holliday junction stabilizing heterodimer > MSH4 component (1); Cell cycle > mitosis and meiosis > meiotic recombination > meiotic crossover > class I interference-sensitive crossover pathway > MSH4-MSH5 Holliday junction stabilizing heterodimer > MSH5 component (1)
